EMBL GEMs Acidithiobacillus thiooxidans ATCC 19377: Oxidative Phosphorylation
Organism: Acidithiobacillus thiooxidans ATCC 19377
12 reactions and 11 genes.
The model file names no subsystems; reactions are grouped by the subsystem or pathway that their identifiers have in BiGG, VMH, KEGG or MetaCyc, so a group may be only a fragment of its pathway.

1. Cytochrome oxidase bd (ubiquinol-8: 2 protons)
   2 H+ [cytosol] + 0.5 O2 [cytosol] + Ubiquinol-8 [cytosol] => H2O [cytosol] + Ubiquinone-8 [cytosol] + 2 H+ [extracellular space]
   Genes: GCD22_RS06235 [WP_010639179_1] and WP_010639181.1

2. Cytochrome oxidase bd (ubiquinol-8: 2 protons) (periplasm)
   2 H+ [cytosol] + 0.5 O2 [cytosol] + Ubiquinol-8 [cytosol] => H2O [cytosol] + Ubiquinone-8 [cytosol] + 2 H+ [periplasm]
   Genes: (WP_010638871.1 and WP_010639837.1) or (GCD22_RS06235 [WP_010639179_1] and WP_010639181.1)

3. Glycerol-3-phosphate dehydrogenase (ubiquinone-8)
   Glycerol 3-phosphate + Ubiquinone-8 => Dihydroxyacetone phosphate + Ubiquinol-8  (cytosol)
   Genes: WP_010640978.1

4. NADH dehydrogenase (ubiquinone-8 )
   H+ + NADH + Ubiquinone-8 => NAD+ + Ubiquinol-8  (cytosol)
   Genes: WP_010637196.1

5. Thioredoxin reductase (NADPH), EC 1.8.1.9
   H+ + NADPH + Oxidized thioredoxin => NADP+ + Reduced thioredoxin  (cytosol)
   Genes: WP_010637357.1 or WP_080570734.1 or (WP_010637357.1 and WP_080570734.1) or (trxA [WP_010639060_1] and WP_080570734.1) or (trxA [WP_010639224_1] and WP_080570734.1)

6. Cytochrome oxidase bd (menaquinol-8: 2 protons) (periplasm)
   2 H+ [cytosol] + Menaquinol 8 [cytosol] + 0.5 O2 [cytosol] => H2O [cytosol] + Menaquinone 8 [cytosol] + 2 H+ [periplasm]
   Genes: GCD22_RS06235 [WP_010639179_1] and WP_010639181.1

7. NADH dehydrogenase (menaquinone-8 & 0 protons)
   H+ + Menaquinone 8 + NADH => Menaquinol 8 + NAD+  (cytosol)
   Genes: WP_010637196.1 or wrbA [WP_010642426_1]

8. NADPH Quinone Reductase (Menaquinone-8)
   H+ + Menaquinone 8 + NADPH => Menaquinol 8 + NADP+  (cytosol)
   Genes: wrbA [WP_010642426_1]

9. Cytochrome oxidase bd (plastocianine-8  2 protons) (periplasm)
   0.5 O2 + Plastoquinol => H2O + Plastoquinone  (periplasm)
   Genes: WP_010638871.1 and WP_010638918.1

10. NAD(P)H dehydrogenase (plastoquinone-8 & 3 protons) (periplasm)
   4 H+ [cytosol] + NADH [cytosol] + Plastoquinone [periplasm] => NAD+ [cytosol] + 3 H+ [periplasm] + Plastoquinol [periplasm]

11. NADH dehydrogenase (demethylmenaquinone-8 & 0 protons)
   2-Demethylmenaquinone 8 + H+ + NADH => 2-Demethylmenaquinol 8 + NAD+  (cytosol)
   Genes: WP_010637196.1

12. Thiosulfate Dehydrogenase Demethylmenaquinol 8  periplasm
   2-Demethylmenaquinol 8 [cytosol] + 2 H+ [periplasm] + Thiosulfate [periplasm] => 2-Demethylmenaquinone 8 [cytosol] + 2 H+ [cytosol] + Hydrogen sulfide [periplasm] + Sulfite [periplasm]

Genes: GCD22_RS06235, WP_010639181.1, WP_010638871.1, WP_010639837.1, WP_010638918.1, WP_010640978.1, WP_010637196.1, wrbA, WP_010637357.1, WP_080570734.1, trxA